Hexose metabolism in Kribbella capetownensis

Class: Carbohydrate metabolism. Proteins placed by automatic annotation (unreviewed entries).

Member: aldose 1-epimerase (EC 5.1.3.3). Genes: E0H75_08720 (A0A4R0K3Q2)
  alpha-D-glucose = beta-D-glucose [RHEA:10264]
